MapMan bin: Multi-process regulation > ROP-GTPase regulatory system > RopGAP GTPase-activating activities
Species: Solanum lycopersicum
Database: MapMan bin assignment (MapMan store resource 539)
Identifier: 27.5.2
Parent bin: Multi-process regulation > ROP-GTPase regulatory system
Child terms with annotated genes: Multi-process regulation > ROP-GTPase regulatory system > RopGAP GTPase-activating activities > ROP-activating protein (RopGAP) (5); Multi-process regulation > ROP-GTPase regulatory system > RopGAP GTPase-activating activities > ROP-activating protein (RenGAP) (3); Multi-process regulation > ROP-GTPase regulatory system > RopGAP GTPase-activating activities > regulatory protein (ARO) of RenGAP activity (4)

Multi-process regulation > ROP-GTPase regulatory system > RopGAP GTPase-activating activities > ROP-activating protein (RopGAP) (5):
LOC101250330, LOC101262176, LOC101263756, Solyc06g084450, LOC101263759

Multi-process regulation > ROP-GTPase regulatory system > RopGAP GTPase-activating activities > ROP-activating protein (RenGAP) (3):
- LOC101245542 (rho GTPase-activating protein REN1)
- LOC101260369 (rho GTPase-activating protein 7-like)
- LOC101260991 (rho GTPase-activating protein 7)

Multi-process regulation > ROP-GTPase regulatory system > RopGAP GTPase-activating activities > regulatory protein (ARO) of RenGAP activity (4):
- LOC101245822 (uncharacterized LOC101245822)
- Solyc02g062140
- LOC101259003 (uncharacterized LOC101259003)
- LOC101260985 (protein CELLULOSE SYNTHASE INTERACTIVE 1-like)
